MapMan bin: Vesicle trafficking > exocytic trafficking > secretory vesicle trafficking > ECHIDNA-YIP trafficking complex
Species: Helianthus annuus
Database: MapMan bin assignment (PLAZA 5.0)
Identifier: 22.5.3.2
Parent bin: Vesicle trafficking > exocytic trafficking > secretory vesicle trafficking
Child terms with annotated genes: Vesicle trafficking > exocytic trafficking > secretory vesicle trafficking > ECHIDNA-YIP trafficking complex > component ECHIDNA (2); Vesicle trafficking > exocytic trafficking > secretory vesicle trafficking > ECHIDNA-YIP trafficking complex > component YIP4 (3); Vesicle trafficking > exocytic trafficking > secretory vesicle trafficking > ECHIDNA-YIP trafficking complex > component YIP5 (2)

Vesicle trafficking > exocytic trafficking > secretory vesicle trafficking > ECHIDNA-YIP trafficking complex > component ECHIDNA (2):
HanXRQChr09g0247451, HanXRQChr09g0247491

Vesicle trafficking > exocytic trafficking > secretory vesicle trafficking > ECHIDNA-YIP trafficking complex > component YIP4 (3):
- HanXRQChr09g0245001
- HanXRQChr09g0254481
- HanXRQChr12g0365401

Vesicle trafficking > exocytic trafficking > secretory vesicle trafficking > ECHIDNA-YIP trafficking complex > component YIP5 (2):
HanXRQChr14g0448761, HanXRQChr15g0473061
